# Bacterial secretion system - Lacticaseibacillus zeae
KEGG pathway lze03070
Organism: Lacticaseibacillus zeae (Prokaryotes > Bacteria > Bacilli > Lacticaseibacillus)
The steps and any description are KEGG's general ones. This genome's genes are matched to them by orthology.
Class: Environmental Information Processing > Membrane transport

Genes
- secE (KG087_10745): preprotein translocase subunit SecE [K03073]
- secG (KG087_04585): preprotein translocase subunit SecG [K03075]
- KG087_05320: preprotein translocase subunit SecY [K03076]
- secY (KG087_11940): preprotein translocase subunit SecY [K03076]
- yajC (KG087_03610): preprotein translocase subunit YajC [K03210]
- yajC (KG087_13570): preprotein translocase subunit YajC [K03210]
- yidC (KG087_07990): membrane protein insertase YidC [K03217]
- yidC (KG087_14530): membrane protein insertase YidC [K03217]
- secA (KG087_04385): preprotein translocase subunit SecA [K03070; EC 7.4.2.8]
- secA2 (KG087_05315): accessory Sec system translocase SecA2 [K03070; EC 7.4.2.8]
- ftsY (KG087_07640): signal recognition particle-docking protein FtsY [K03110]
- ffh (KG087_07620): signal recognition particle protein [K03106; EC 3.6.5.4]
